Organism: Novosphingobium sediminis. Proteins placed by automatic annotation (unreviewed entries).

Sub-pathway: L-leucine from 3-methyl-2-oxobutanoate
Step 1 of 4: 2-isopropylmalate synthase (EC 2.3.3.13). Genes: leuA (NSE01_06460, A0A512AGJ9)
  3-methyl-2-oxobutanoate + acetyl-CoA + H2O = (2S)-2-isopropylmalate + CoA + H(+) [RHEA:21524]
Step 2 of 4: 3-isopropylmalate dehydratase (EC 4.2.1.33). Genes: leuD (NSE01_08900, A0A512AH73), leuC (NSE01_08930, A0A512AH79)
  (2R,3S)-3-isopropylmalate = (2S)-2-isopropylmalate [RHEA:32287]
Step 3 of 4: 3-isopropylmalate dehydrogenase (EC 1.1.1.85). Genes: leuB (NSE01_22120, A0A512AKY6)
  (2R,3S)-3-isopropylmalate + NAD(+) = 4-methyl-2-oxopentanoate + CO2 + NADH [RHEA:32271]
Step 4 of 4: branched-chain-amino-acid transaminase (EC 2.6.1.42). Genes: ilvE (NSE01_22210, A0A512AL01)
  L-valine + 2-oxoglutarate = 3-methyl-2-oxobutanoate + L-glutamate [RHEA:24813]
  L-isoleucine + 2-oxoglutarate = (S)-3-methyl-2-oxopentanoate + L-glutamate [RHEA:24801]
  L-leucine + 2-oxoglutarate = 4-methyl-2-oxopentanoate + L-glutamate [RHEA:18321]

Pathway: L-leucine biosynthesis (amino-acid biosynthesis) in Novosphingobium sediminis.
